L-phenylalanine biosynthesis in Mariprofundus ferrooxydans PV-1

Class: Amino-acid biosynthesis. Proteins placed by automatic annotation (unreviewed entries).

Sub-pathway: phenylpyruvate from prephenate
Step 1 of 1: prephenate dehydratase (EC 4.2.1.51); chorismate mutase (EC 5.4.99.5). Genes: SPV1_08661 (Q0EYT1)
  prephenate + H(+) = 3-phenylpyruvate + CO2 + H2O [RHEA:21648]
  chorismate = prephenate [RHEA:13897]
